L-tryptophan biosynthesis in Massilia aurea

Class: Amino-acid biosynthesis. Proteins placed by automatic annotation (unreviewed entries).

Sub-pathway: L-tryptophan from chorismate
Step 1 of 5: anthranilate synthase (EC 4.1.3.27). Genes: trpE (NM04_22090, A0A422QFF8), trpE (HD842_001909, A0A7X0CDZ8)
  chorismate + L-glutamine = anthranilate + pyruvate + L-glutamate + H(+) [RHEA:21732]
Step 2 of 5: anthranilate phosphoribosyltransferase (EC 2.4.2.18). Genes: trpD (NM04_22145, A0A422QF79), trpD (HD842_001911, A0A7X0CEA1)
  N-(5-phospho-beta-D-ribosyl)anthranilate + diphosphate = 5-phospho-alpha-D-ribose 1-diphosphate + anthranilate [RHEA:11768]
Step 3 of 5: phosphoribosylanthranilate isomerase (EC 5.3.1.24). Genes: trpF (NM04_17460, A0A422QHX2), trpF (HD842_003020, A0A7X0CF93)
  N-(5-phospho-beta-D-ribosyl)anthranilate = 1-(2-carboxyphenylamino)-1-deoxy-D-ribulose 5-phosphate [RHEA:21540]
Step 4 of 5: indole-3-glycerol-phosphate synthase (EC 4.1.1.48). Genes: trpC (NM04_22140, A0A422QFM0), trpC (HD842_001912, A0A7W9WZN0)
  1-(2-carboxyphenylamino)-1-deoxy-D-ribulose 5-phosphate + H(+) = (1S,2R)-1-C-(indol-3-yl)glycerol 3-phosphate + CO2 + H2O [RHEA:23476]
Step 5 of 5: tryptophan synthase (EC 4.2.1.20). Genes: trpB (NM04_17455, A0A422QHV4), trpA (NM04_17450, A0A422QHV5), trpA (HD842_003018, A0A7X0CF47), trpB (HD842_003019, A0A7X0CF51)
  (1S,2R)-1-C-(indol-3-yl)glycerol 3-phosphate + L-serine = D-glyceraldehyde 3-phosphate + L-tryptophan + H2O [RHEA:10532]
